Pathway: Ribosome - Deefgea tanakiae
KEGG pathway dtk03010
Organism: Deefgea tanakiae (Prokaryotes > Bacteria > Betaproteobacteria > Deefgea)
Genes are placed on KEGG's reference pathway by orthology. The organism may not use every step.
Class: Genetic Information Processing > Translation

## Genes
  rpsA (K4H28_06645): 30S ribosomal protein S1 [K02945]
  rpsB (K4H28_07200): 30S ribosomal protein S2 [K02967]
  rpsC (K4H28_12395): 30S ribosomal protein S3 [K02982]
  rpsD (K4H28_12305): 30S ribosomal protein S4 [K02986]
  rpsE (K4H28_12340): 30S ribosomal protein S5 [K02988]
  rpsF (K4H28_05060): 30S ribosomal protein S6 [K02990]
  rpsG (K4H28_12445): 30S ribosomal protein S7 [K02992]
  rpsH (K4H28_12355): 30S ribosomal protein S8 [K02994]
  rpsI (K4H28_00615): 30S ribosomal protein S9 [K02996]
  rpsJ (K4H28_12430): 30S ribosomal protein S10 [K02946]
  rpsK (K4H28_12310): 30S ribosomal protein S11 [K02948]
  rpsL (K4H28_12450): 30S ribosomal protein S12 [K02950]
  rpsM (K4H28_12315): 30S ribosomal protein S13 [K02952]
  rpsN (K4H28_12360): 30S ribosomal protein S14 [K02954]
  rpsO (K4H28_05020): 30S ribosomal protein S15 [K02956]
  rpsP (K4H28_12240): 30S ribosomal protein S16 [K02959]
  rpsQ (K4H28_12380): 30S ribosomal protein S17 [K02961]
  rpsR (K4H28_05050): 30S ribosomal protein S18 [K02963]
  rpsS (K4H28_12405): 30S ribosomal protein S19 [K02965]
  rpsT (K4H28_11845): 30S ribosomal protein S20 [K02968]
  rpsU (K4H28_01765): 30S ribosomal protein S21 [K02970]
  rplA (K4H28_12475): 50S ribosomal protein L1 [K02863]
  rplB (K4H28_12410): 50S ribosomal protein L2 [K02886]
  rplC (K4H28_12425): 50S ribosomal protein L3 [K02906]
  rplD (K4H28_12420): 50S ribosomal protein L4 [K02926]
  rplE (K4H28_12365): 50S ribosomal protein L5 [K02931]
  rplF (K4H28_12350): 50S ribosomal protein L6 [K02933]
  rplL (K4H28_12465): 50S ribosomal protein L7/L12 [K02935]
  rplI (K4H28_05045): 50S ribosomal protein L9 [K02939]
  rplJ (K4H28_12470): 50S ribosomal protein L10 [K02864]
  rplK (K4H28_12480): 50S ribosomal protein L11 [K02867]
  rplM (K4H28_00610): 50S ribosomal protein L13 [K02871]
  rplN (K4H28_12375): 50S ribosomal protein L14 [K02874]
  rplO (K4H28_12330): 50S ribosomal protein L15 [K02876]
  rplP (K4H28_12390): 50S ribosomal protein L16 [K02878]
  rplQ (K4H28_12295): 50S ribosomal protein L17 [K02879]
  rplR (K4H28_12345): 50S ribosomal protein L18 [K02881]
  rplS (K4H28_12225): 50S ribosomal protein L19 [K02884]
  rplT (K4H28_04330): 50S ribosomal protein L20 [K02887]
  rplU (K4H28_11620): 50S ribosomal protein L21 [K02888]
  rplV (K4H28_12400): 50S ribosomal protein L22 [K02890]
  rplW (K4H28_12415): 50S ribosomal protein L23 [K02892]
  rplX (K4H28_12370): 50S ribosomal protein L24 [K02895]
  K4H28_15875: 50S ribosomal protein L25/general stress protein Ctc [K02897]
  rpmA (K4H28_11615): 50S ribosomal protein L27 [K02899]
  rpmB (K4H28_11350): 50S ribosomal protein L28 [K02902]
  rpmC (K4H28_12385): 50S ribosomal protein L29 [K02904]
  rpmD (K4H28_12335): 50S ribosomal protein L30 [K02907]
  rpmE (K4H28_03180): 50S ribosomal protein L31 [K02909]
  rpmF (K4H28_00970): 50S ribosomal protein L32 [K02911]
  rpmG (K4H28_11355): 50S ribosomal protein L33 [K02913]
  rpmH (K4H28_16625): 50S ribosomal protein L34 [K02914]
  rpmI (K4H28_04325): 50S ribosomal protein L35 [K02916]
  rpmJ (K4H28_12320): 50S ribosomal protein L36 [K02919]
  rrf (K4H28_01175): 5S ribosomal RNA [K01985]
